# TFPI
Organism: Macaca mulatta
Protein name: Tissue factor pathway inhibitor

Receptors in cell-cell communication lists:
1. LRP1: listed by ConnectomeDB2025; inferred from the human pair; PMID 8824219
2. SDC4: listed by ConnectomeDB2025; inferred from the human pair; PMID 8621465
3. VLDLR: listed by ConnectomeDB2025; inferred from the human pair; PMID 11278667